Glycosylphosphatidylinositol-anchor biosynthesis in Prauserella isguenensis

Class: Glycolipid biosynthesis. Proteins placed by automatic annotation (unreviewed entries).

Other members. Genes: FHS23_000550 (A0A839RWL0)
